AGORA2 Paeniclostridium sordellii SSCC33587: Pyrimidine catabolism
Organism: Paeniclostridium sordellii SSCC33587
12 reactions and 12 genes.
Reactions are grouped by the subsystem they have in other AGORA2 strains.

1. Cytosine Deaminase, EC 3.5.4.1
   cytosine + H2O + H+ → Ammonium + uracil  (cytoplasm)
   Genes: Paeniclostridium_sordellii_SSCC33587__.RAST.CDS.753 or Paeniclostridium_sordellii_SSCC33587__.RAST.CDS.1700
   Rhea 20608; KEGG R00974; MetaNetX MNXR96927

2. Pyrimidine-Nucleoside Phosphorylase (Uracil), EC 2.4.2.2, 2.4.2.3
   phosphate + Uridine ⇌ alpha-D-Ribose 1-phosphate + uracil  (cytoplasm)
   Genes: Paeniclostridium_sordellii_SSCC33587__.RAST.CDS.2177 or Paeniclostridium_sordellii_SSCC33587__.RAST.CDS.1676 or Paeniclostridium_sordellii_SSCC33587__.RAST.CDS.1285
   Rhea 24391; KEGG R01876; MetaNetX MNXR103377

3. pyrimidine nucleoside phosphorylase cytosine, EC 2.4.2.2
   cytosine + alpha-D-Ribose 1-phosphate ⇌ Cytidine + phosphate  (cytoplasm)
   Genes: Paeniclostridium_sordellii_SSCC33587__.RAST.CDS.1676 or Paeniclostridium_sordellii_SSCC33587__.RAST.CDS.2177
   MetaNetX MNXR4547

4. Cytidine Deaminase, EC 3.5.4.5
   Cytidine + H2O + H+ → Ammonium + Uridine  (cytoplasm)
   Genes: Paeniclostridium_sordellii_SSCC33587__.RAST.CDS.268
   Rhea 16072; KEGG R01878; MetaNetX MNXR97039

5. DCMP Deaminase, EC 3.5.4.12
   dCMP + H2O + H+ ⇌ dUMP + Ammonium  (cytoplasm)
   Genes: Paeniclostridium_sordellii_SSCC33587__.RAST.CDS.1706
   Rhea 22927; KEGG R01663; MetaNetX MNXR97185

6. 5-Nucleotidase (dUMP), EC 3.1.3.5, 3.1.3.89
   dUMP + H2O → Deoxyuridine + phosphate  (cytoplasm)
   Genes: Paeniclostridium_sordellii_SSCC33587__.RAST.CDS.1707
   Rhea 29358; KEGG R02102; MetaNetX MNXR102028

7. Deoxycytidine Deaminase, EC 3.5.4.5
   Deoxycytidine + H2O + H+ → Deoxyuridine + Ammonium  (cytoplasm)
   Genes: Paeniclostridium_sordellii_SSCC33587__.RAST.CDS.268
   Rhea 13436; KEGG R02485; MetaNetX MNXR97207

8. Dihydropyrimidinase (5, 6-Dihydrouracil), EC 3.5.2.2
   5,6-dihydrouracil + H2O → N-carbamoyl-beta-alaninate + H+  (cytoplasm)
   Genes: Paeniclostridium_sordellii_SSCC33587__.RAST.CDS.2775
   Rhea 16124; KEGG R02269; MetaNetX MNXR97432

9. Dihydropyrimidinase (Dihydrothymine), EC 3.5.2.2
   5,6-dihydrothymine + H2O → 3-Ureidoisobutyrate + H+  (cytoplasm)
   Genes: Paeniclostridium_sordellii_SSCC33587__.RAST.CDS.2775
   MetaNetX MNXR97433

10. DUTP Diphosphatase, EC 3.6.1.-, 3.6.1.23, 3.6.1.9
   dUTP + H2O → dUMP + H+ + Diphosphate  (cytoplasm)
   Genes: Paeniclostridium_sordellii_SSCC33587__.RAST.CDS.1211 or Paeniclostridium_sordellii_SSCC33587__.RAST.CDS.2851
   Rhea 10251; KEGG R02100; MetaNetX MNXR97822

11. 5-Methylcytosine aminohydrolase, EC 3.5.4.1
   5-Methylcytosine + H2O + H+ → Ammonium + Thymine  (cytoplasm)
   Genes: Paeniclostridium_sordellii_SSCC33587__.RAST.CDS.753 or Paeniclostridium_sordellii_SSCC33587__.RAST.CDS.1700
   MetaNetX MNXR83288

12. P1,P4-Bis(5-nucleosyl)-tetraphosphate nucleotidohydrolase, EC 3.6.1.17
   H2O + P1,P4-Bis(5-uridyl) tetraphosphate; UppppU ⇌ 2 H+ + UMP + UTP  (cytoplasm)
   Genes: Paeniclostridium_sordellii_SSCC33587__.RAST.CDS.259
   MetaNetX MNXR73713

Genes: Paeniclostridium_sordellii_SSCC33587__.RAST.CDS.753, Paeniclostridium_sordellii_SSCC33587__.RAST.CDS.1700, Paeniclostridium_sordellii_SSCC33587__.RAST.CDS.268, Paeniclostridium_sordellii_SSCC33587__.RAST.CDS.1706, Paeniclostridium_sordellii_SSCC33587__.RAST.CDS.2775, Paeniclostridium_sordellii_SSCC33587__.RAST.CDS.1211, Paeniclostridium_sordellii_SSCC33587__.RAST.CDS.2851, Paeniclostridium_sordellii_SSCC33587__.RAST.CDS.1707, Paeniclostridium_sordellii_SSCC33587__.RAST.CDS.1676, Paeniclostridium_sordellii_SSCC33587__.RAST.CDS.2177, Paeniclostridium_sordellii_SSCC33587__.RAST.CDS.1285, Paeniclostridium_sordellii_SSCC33587__.RAST.CDS.259